One subsystem of EMBL GEMs Flaviramulus basaltis DSM 18180, a genome-scale metabolic model of Flaviramulus basaltis DSM 18180: 3 reactions and 5 genes.
The model file names no subsystems; reactions are grouped by the subsystem or pathway that their identifiers have in BiGG, VMH, KEGG or MetaCyc, so a group may be only a fragment of its pathway.

- Nicotinamide adenine dinucleotide + R Acetoin → H+ + Nicotinamide adenine dinucleotide - reduced + Diacetyl in the cytosol. Acetoin dehydrogenase (EC 1.1.1.303), encoded by WP_072403170.1.
- Nicotinamide adenine dinucleotide phosphate + R Acetoin → H+ + Nicotinamide adenine dinucleotide phosphate - reduced + Diacetyl in the cytosol. Acetoin dehydrogenase, encoded by WP_072403170.1.
- CO2 + H2O ⇌ H+ + Bicarbonate in the cytosol. HCO3 equilibration reaction (EC 4.2.1.1), encoded by WP_072400569.1 or WP_072400571.1 or WP_072400574.1 or WP_084647906.1 (can also be spontaneous).

Subsystem: Butanoate metabolism